A KEGG organism pathway
Organism: Methanogenium sp. S4BF (Prokaryotes > Archaea > Methanobacteriota > Methanogenium)
Genes are placed on KEGG's reference pathway by orthology. The organism may not use every step.

## Reaction sequence 1
Step 1: L-Glutamate => N-Acetyl-L-glutamate. Acetyl-CoA + L-Glutamate <=> CoA + N-Acetyl-L-glutamate (R00259, EC 2.3.1.1). Catalysed by glutamate N-acetyltransferase / amino-acid N-acetyltransferase: argJ (L1S32_09300).
Step 2: N-Acetyl-L-glutamate => N-Acetyl-L-glutamate 5-phosphate. ATP + N-Acetyl-L-glutamate <=> ADP + N-Acetyl-L-glutamate 5-phosphate (R02649, EC 2.7.2.8). Catalysed by acetylglutamate kinase: argB (L1S32_09295).
Step 3: N-Acetyl-L-glutamate 5-phosphate => N-Acetyl-L-glutamate 5-semialdehyde. N-Acetyl-L-glutamate 5-semialdehyde + Orthophosphate + NADP+ <=> N-Acetyl-L-glutamate 5-phosphate + NADPH + H+ (R03443, EC 1.2.1.38). Catalysed by N-acetyl-gamma-glutamyl-phosphate reductase: argC (L1S32_09310).
Step 4: N-Acetyl-L-glutamate 5-semialdehyde => N-Acetylornithine. N-Acetylornithine + 2-Oxoglutarate <=> N-Acetyl-L-glutamate 5-semialdehyde + L-Glutamate (R02283, EC 2.6.1.11). Catalysed by acetylornithine/N-succinyldiaminopimelate aminotransferase: L1S32_07705.
Step 5: N-Acetylornithine <=> L-Ornithine. N-Acetylornithine + L-Glutamate <=> L-Ornithine + N-Acetyl-L-glutamate (R02282, EC 2.3.1.35). Catalysed by glutamate N-acetyltransferase / amino-acid N-acetyltransferase: argJ.

## Reaction sequence 2
Step 1: Carbamoyl phosphate + L-Ornithine => L-Citrulline. Carbamoyl phosphate + L-Ornithine <=> Orthophosphate + L-Citrulline (R01398, EC 2.1.3.3). Catalysed by ornithine carbamoyltransferase: argF (L1S32_02835), argF (L1S32_08975).
Step 2: L-Citrulline + L-Aspartate => N-(L-Arginino)succinate. ATP + L-Citrulline + L-Aspartate <=> AMP + Diphosphate + N-(L-Arginino)succinate (R01954, EC 6.3.4.5). Catalysed by argininosuccinate synthase: L1S32_02855.
Step 3: N-(L-Arginino)succinate => L-Arginine + Fumarate. N-(L-Arginino)succinate <=> Fumarate + L-Arginine (R01086, EC 4.3.2.1). Catalysed by argininosuccinate lyase: argH (L1S32_06445).

## Reaction sequence 3 (genes listed for only part of it)
Step 1: Ammonia => L-Glutamine. ATP + L-Glutamate + Ammonia <=> ADP + Orthophosphate + L-Glutamine (R00253, EC 6.3.1.2). Catalysed by glutamine synthetase: glnA (L1S32_01530).
Step 2: L-Glutamine => Carbamoyl phosphate. 2 ATP + L-Glutamine + HCO3- + H2O <=> 2 ADP + Orthophosphate + L-Glutamate + Carbamoyl phosphate (R00575, EC 6.3.5.5). Catalysed by carbamoyl-phosphate synthase large subunit: carB (L1S32_02245); carbamoyl-phosphate synthase small subunit: carA (L1S32_02240).
Step 3: Carbamoyl phosphate => L-Citrulline. Reaction R01398 (argF), as in step 1 of reaction sequence 2.
Step 4: L-Citrulline => N-(L-Arginino)succinate. Reaction R01954 (L1S32_02855), as in step 2 of reaction sequence 2.
Step 5: N-(L-Arginino)succinate => L-Arginine. Reaction R01086 (argH), as in step 3 of reaction sequence 2.
Step 6: L-Arginine => CO2 + Ammonia. Reaction R13308. No gene is listed for this step.

## Further reactions
* L-Glutamate <=> Ammonia. L-Glutamate + NAD+ + H2O <=> 2-Oxoglutarate + Ammonia + NADH + H+ (R00243, EC 1.4.1.3). Catalysed by glutamate dehydrogenase (NAD(P)+): L1S32_01580.
* Ammonia <=> Carbamoyl phosphate. ATP + Ammonia + HCO3- <=> ADP + Carbamoyl phosphate + H2O (R00150, EC 2.7.2.2). Catalysed by carbamate kinase: arcC (L1S32_08980).
* L-Glutamate <=> Ammonia. L-Glutamate + NADP+ + H2O <=> 2-Oxoglutarate + Ammonia + NADPH + H+ (R00248, EC 1.4.1.3). Catalysed by glutamate dehydrogenase (NAD(P)+): L1S32_01580.
* L-Arginine <=> L-Citrulline. L-Arginine + H2O <=> L-Citrulline + Ammonia (R00552, EC 3.5.3.6). Catalysed by arginine deiminase: L1S32_08985.
* L-Glutamine => Ammonia. L-Glutamine + H2O <=> L-Glutamate + Ammonia (R00256, EC 3.5.1.2, 6.3.5.5). Catalysed by carbamoyl-phosphate synthase large subunit: carB; carbamoyl-phosphate synthase small subunit: carA; phosphoribosylformylglycinamidine synthase subunit PurQ / glutaminase: purQ (L1S32_04785).
* 2-Oxoglutarate => L-Glutamate. L-Aspartate + 2-Oxoglutarate <=> Oxaloacetate + L-Glutamate (R00355, EC 2.6.1.1). Catalysed by aspartate aminotransferase: L1S32_02895, L1S32_10100.

This pathway is Arginine biosynthesis - Methanogenium sp. S4BF.
KEGG pathway mesb00220
Class: Metabolism > Amino acid metabolism

## Modules complete in this genome
* Ornithine biosynthesis, glutamate => ornithine (M00028)
* Arginine biosynthesis, ornithine => arginine (M00844)
